A KEGG organism pathway
Organism: Mycoplasma wenyonii (Prokaryotes > Bacteria > Mycoplasmatota > Mycoplasma)
Genes are placed on KEGG's reference pathway by orthology. The organism may not use every step.

Genes
- secG (WEN_03210): preprotein translocase subunit SecG [K03075]
- secY (WEN_01780): preprotein translocase subunit SecY [K03076]
- WEN_03415: inner membrane protein translocase component YidC [K03217]
- WEN_02665: preprotein translocase subunit SecA [K03070; EC 7.4.2.8]
- WEN_03175: signal recognition particle-docking protein FtsY [K03110]
- WEN_00080: signal recognition particle protein [K03106; EC 3.6.5.4]

Name of this pathway: Bacterial secretion system - Mycoplasma wenyonii
KEGG pathway mwe03070
Class: Environmental Information Processing > Membrane transport
